Organism: Pollutimonas bauzanensis. Proteins placed by automatic annotation (unreviewed entries).

Sub-pathway: IMP from 5-formamido-1-(5-phospho-D-ribosyl)imidazole-4-carboxamide
Step 1 of 1: IMP cyclohydrolase (EC 3.5.4.10); phosphoribosylaminoimidazolecarboxamide formyltransferase (EC 2.1.2.3). Genes: purH (SAMN04488135_10688, A0A1M5X2B0)
  IMP + H2O = 5-formamido-1-(5-phospho-D-ribosyl)imidazole-4-carboxamide [RHEA:18445]
  (6R)-10-formyltetrahydrofolate + 5-amino-1-(5-phospho-beta-D-ribosyl)imidazole-4-carboxamide = 5-formamido-1-(5-phospho-D-ribosyl)imidazole-4-carboxamide + (6S)-5,6,7,8-tetrahydrofolate [RHEA:22192]

Sub-pathway: N(1)-(5-phospho-D-ribosyl)glycinamide from 5-phospho-alpha-D-ribose 1-diphosphate
Step 1 of 2: amidophosphoribosyltransferase (EC 2.4.2.14). Genes: purF (SAMN04488135_105300, A0A1M5WL20)
  5-phospho-beta-D-ribosylamine + L-glutamate + diphosphate = 5-phospho-alpha-D-ribose 1-diphosphate + L-glutamine + H2O [RHEA:14905]
Step 2 of 2: phosphoribosylamine--glycine ligase (EC 6.3.4.13). Genes: purD (SAMN04488135_101594, A0A1M5NRQ8)
  5-phospho-beta-D-ribosylamine + glycine + ATP = N(1)-(5-phospho-beta-D-ribosyl)glycinamide + ADP + phosphate + H(+) [RHEA:17453]

Sub-pathway: N(2)-formyl-N(1)-(5-phospho-D-ribosyl)glycinamide from N(1)-(5-phospho-D-ribosyl)glycinamide (10-formyl THF route)
Step 1 of 1: phosphoribosylglycinamide formyltransferase 1 (EC 2.1.2.2). Genes: purN (SAMN04488135_107186, A0A1M5XWC2)
  N(1)-(5-phospho-beta-D-ribosyl)glycinamide + (6R)-10-formyltetrahydrofolate = N(2)-formyl-N(1)-(5-phospho-beta-D-ribosyl)glycinamide + (6S)-5,6,7,8-tetrahydrofolate + H(+) [RHEA:15053]

Sub-pathway: N(2)-formyl-N(1)-(5-phospho-D-ribosyl)glycinamide from N(1)-(5-phospho-D-ribosyl)glycinamide (formate route)
Step 1 of 1: phosphoribosylglycinamide formyltransferase 2 (EC 6.3.1.21). Genes: purT (SAMN04488135_11548, A0A1M5ZIU1)
  N(1)-(5-phospho-beta-D-ribosyl)glycinamide + formate + ATP = N(2)-formyl-N(1)-(5-phospho-beta-D-ribosyl)glycinamide + ADP + phosphate + H(+) [RHEA:24829]

Sub-pathway: 5-amino-1-(5-phospho-D-ribosyl)imidazole from N(2)-formyl-N(1)-(5-phospho-D-ribosyl)glycinamide
Step 1 of 2: phosphoribosylformylglycinamidine synthase (EC 6.3.5.3). Genes: purL (SAMN04488135_10922, A0A1M5YED2)
  N(2)-formyl-N(1)-(5-phospho-beta-D-ribosyl)glycinamide + L-glutamine + ATP + H2O = 2-formamido-N(1)-(5-O-phospho-beta-D-ribosyl)acetamidine + L-glutamate + ADP + phosphate + H(+) [RHEA:17129]
Step 2 of 2: phosphoribosylformylglycinamidine cyclo-ligase (EC 6.3.3.1). Genes: purM (SAMN04488135_110122, A0A1M5YSE1)
  2-formamido-N(1)-(5-O-phospho-beta-D-ribosyl)acetamidine + ATP = 5-amino-1-(5-phospho-beta-D-ribosyl)imidazole + ADP + phosphate + H(+) [RHEA:23032]

Sub-pathway: 5-amino-1-(5-phospho-D-ribosyl)imidazole-4-carboxylate from 5-amino-1-(5-phospho-D-ribosyl)imidazole (N5-CAIR route)
Step 1 of 2: 5-(carboxyamino)imidazole ribonucleotide synthase (EC 6.3.4.18). Genes: purK (SAMN04488135_10639, A0A1M5WYR1)
  5-amino-1-(5-phospho-beta-D-ribosyl)imidazole + hydrogencarbonate + ATP = 5-carboxyamino-1-(5-phospho-D-ribosyl)imidazole + ADP + phosphate + 2 H(+) [RHEA:19317]
Step 2 of 2: 5-(carboxyamino)imidazole ribonucleotide mutase (EC 5.4.99.18). Genes: purE (SAMN04488135_10638, A0A1M5WZZ1)
  5-carboxyamino-1-(5-phospho-D-ribosyl)imidazole + H(+) = 5-amino-1-(5-phospho-D-ribosyl)imidazole-4-carboxylate [RHEA:13193]

Sub-pathway: 5-amino-1-(5-phospho-D-ribosyl)imidazole-4-carboxamide from 5-amino-1-(5-phospho-D-ribosyl)imidazole-4-carboxylate
Step 1 of 2: phosphoribosylaminoimidazolesuccinocarboxamide synthase (EC 6.3.2.6). Genes: purC (SAMN04488135_10637, A0A1M5WYL9)
  5-amino-1-(5-phospho-D-ribosyl)imidazole-4-carboxylate + L-aspartate + ATP = (2S)-2-[5-amino-1-(5-phospho-beta-D-ribosyl)imidazole-4-carboxamido]succinate + ADP + phosphate + 2 H(+) [RHEA:22628]
Step 2 of 2: adenylosuccinate lyase (EC 4.3.2.2). Genes: SAMN04488135_101565 (A0A1M5NNM7)
  N(6)-(1,2-dicarboxyethyl)-AMP = fumarate + AMP [RHEA:16853]
  (2S)-2-[5-amino-1-(5-phospho-beta-D-ribosyl)imidazole-4-carboxamido]succinate = 5-amino-1-(5-phospho-beta-D-ribosyl)imidazole-4-carboxamide + fumarate [RHEA:23920]

Sub-pathway: formate from 10-formyl-5,6,7,8-tetrahydrofolate
Step 1 of 1: formyltetrahydrofolate deformylase (EC 3.5.1.10). Genes: purU (SAMN04488135_10648, A0A1M5WYU4)
  (6R)-10-formyltetrahydrofolate + H2O = (6S)-5,6,7,8-tetrahydrofolate + formate + H(+) [RHEA:19833]

Pathway: IMP biosynthesis via de novo pathway (purine metabolism) in Pollutimonas bauzanensis.
